Organism: Oryza brachyantha

Inferred computationally, by protein orthology, from the curated rice pathway; names of forms and residue numbers follow that pathway's proteins.

Steps:

Reaction 1: Aromatic-L-amino-acid decarboxylase
Inputs: L-Trp
Outputs: CO2 + tryptamine
Location: cytosol
Catalyst: Tryptophan decarboxylase, aromatic-L-amino-acid decarboxylase activity (EC 4.1.1.28)
Where:
  L-Trp = L-tryptophan zwitterion
  Tryptophan decarboxylase = any of OB08G12710, LOC102719590, OB01G41290, LOC102709875, OB08G12700, LOC102717726
Leads on, in another pathway, to: Strictosidine synthase; tryptamine+H2O+O2->ammonia+indole acetaldehyde+H2O2; tryptamine+O2+NADPH->N-hydroxyl-tryptamine+H2O+NADP+

Genes (6): LOC102709875, LOC102717726, LOC102719590, OB01G41290, OB08G12700, OB08G12710

These steps make up the pathway: Hydroxycinnamic acid serotonin amides biosynthesis
Plant Reactome R-OBR-1119344; GO: obsolete serotonin biosynthetic process from L-tryptophan (GO:0006587)

Parent pathway: Secondary metabolism